Purine nucleoside salvage in Nakamurella panacisegetis

Class: Purine metabolism. Proteins placed by automatic annotation (unreviewed entries).

Member: purine-nucleoside phosphorylase (EC 2.4.2.1). Genes: SAMN04515671_2713 (A0A1H0PD95)
  a purine 2'-deoxy-D-ribonucleoside + phosphate = a purine nucleobase + 2-deoxy-alpha-D-ribose 1-phosphate [RHEA:36431]
